MapMan bin: Photosynthesis > photophosphorylation > cyclic electron flow > PGR5-PGRL1 complex > component PGRL1
Species: Solanum lycopersicum
Database: MapMan bin assignment (MapMan store resource 539)
Identifier: 1.1.6.1.2
Parent bin: Photosynthesis > photophosphorylation > cyclic electron flow > PGR5-PGRL1 complex

Genes assigned to this bin (2):
- Solyc08g007770
- LOC101251312 (PGR5-like protein 1A, chloroplastic)
